Entner-Doudoroff pathway in Rhodococcus jostii RHA1

Genome GCF_000014565.1 (Actinomycetota); 1 of 1 orthologous groups present.

- Eda, 2-keto-3-deoxy-6-phosphogluconate aldolase (COG0800; EC 4.1.2.14): RHA1_RS11565 (WP_009475030.1, 208 aa), RHA1_RS12050 (WP_009475152.1, 209 aa), RHA1_RS13560 (WP_011595484.1, 204 aa)
  2-dehydro-3-deoxy-6-phospho-D-gluconate = D-glyceraldehyde 3-phosphate + pyruvate
